Pentose phosphate pathway in Actinomadura meyerae

Class: Carbohydrate degradation. Proteins placed by automatic annotation (unreviewed entries).

Sub-pathway: D-glyceraldehyde 3-phosphate and beta-D-fructose 6-phosphate from D-ribose 5-phosphate and D-xylulose 5-phosphate (non-oxidative stage)
Step 2 of 3: transaldolase (EC 2.2.1.2). Genes: tal (SAMN05443665_100878, A0A239GRU5)
  D-sedoheptulose 7-phosphate + D-glyceraldehyde 3-phosphate = D-erythrose 4-phosphate + beta-D-fructose 6-phosphate [RHEA:17053]

Sub-pathway: D-ribulose 5-phosphate from D-glucose 6-phosphate (oxidative stage)
Step 1 of 3: glucose-6-phosphate dehydrogenase (NADP(+)) (EC 1.1.1.49); glucose-6-phosphate dehydrogenase [NAD(P)(+)] (EC 1.1.1.363). Genes: zwf (SAMN05443665_100874, A0A239GRP0)
  D-glucose 6-phosphate + NADP(+) = 6-phospho-D-glucono-1,5-lactone + NADPH + H(+) [RHEA:15841]
Step 2 of 3: 6-phosphogluconolactonase (EC 3.1.1.31). Genes: pgl (SAMN05443665_100872, A0A239GTI8)
  6-phospho-D-glucono-1,5-lactone + H2O = 6-phospho-D-gluconate + H(+) [RHEA:12556]
Step 3 of 3: phosphogluconate dehydrogenase (NADP(+)-dependent, decarboxylating) (EC 1.1.1.44). Genes: SAMN05443665_103351 (A0A239MXD7)
  6-phospho-D-gluconate + NADP(+) = D-ribulose 5-phosphate + CO2 + NADPH [RHEA:10116]
